Organism: Vicia faba var. faba

Inferred computationally, by protein orthology, from the curated rice pathway; names of forms and residue numbers follow that pathway's proteins.

Steps, following the curated links (steps without a link are placed after those that make their inputs):

Step 1. 18:1-16:1-MGDG->18:2-16:1-MGDG
Reaction: 18:1-16:1-MGDG → 18:2-16:1-MGDG
Compartment: cytosol
Catalyst: Omega-6-fatty acid desaturase, omega-6 fatty acid desaturase activity
Where:
  Omega-6-fatty acid desaturase = any of Homologues of fatty acid desaturase (LOC_OS07G23410.1), Vfaba.Hedin2.R1.4g226760
  Homologues of fatty acid desaturase (LOC_OS07G23410.1) = any of Vfaba.Hedin2.R1.5g113560, Vfaba.Hedin2.R1.3g032120
Next: step 2

Step 2. 18:2-16:1-MGDG->18:3-16:1-MGDG
Reaction: 18:2-16:1-MGDG → 18:3-16:1-MGDG
Compartment: cytosol
Catalyst: Omega-3 fatty acid desaturase, omega-3 fatty acid desaturase activity (EC 1.14.99)
Where:
  Omega-3 fatty acid desaturase = any of Homologues of omega-3 fatty acid desaturase (LOC_OS07G49310.1), Homologues of omega-3 fatty acid desaturase (LOC_OS11G01340.1)
  Homologues of omega-3 fatty acid desaturase (LOC_OS07G49310.1) = any of Vfaba.Hedin2.R1.5g051760, Vfaba.Hedin2.R1.2g253520
  Homologues of omega-3 fatty acid desaturase (LOC_OS11G01340.1) = any of Vfaba.Hedin2.R1.2g056360, Vfaba.Hedin2.R1.1g226040
Next: step 3

Step 3. 18:3-16:1-MGDG->18:3-16:2-MGDG
Reaction: 18:3-16:1-MGDG → 18:3-16:2-MGDG
Compartment: cytosol
Catalyst: Omega-6-fatty acid desaturase, omega-6 fatty acid desaturase activity
Next: step 8

Step 4. 18:2-16:1-MGDG->18:2-16:2-MGDG
Reaction: 18:2-16:1-MGDG → 18:2-16:2-MGDG
Compartment: cytosol
Catalyst: Omega-6-fatty acid desaturase, omega-6 fatty acid desaturase activity
Next: step 9

Step 5. 18:1-16:1-MGDG->18:1-16:2-MGDG
Reaction: 18:1-16:1-MGDG → 18:1-16:2-MGDG
Compartment: cytosol
Catalyst: Omega-6-fatty acid desaturase, omega-6 fatty acid desaturase activity
Next: step 10, step 6

Step 6. 18:1-16:2-MGDG->18:2-16:2-MGDG
Reaction: 18:1-16:2-MGDG → 18:2-16:2-MGDG
Compartment: cytosol
Catalyst: Omega-6-fatty acid desaturase, omega-6 fatty acid desaturase activity
Next: step 9, step 7

Step 7. 18:2-16:2-MGDG->18:3-16:2-MGDG
Reaction: 18:2-16:2-MGDG → 18:3-16:2-MGDG
Compartment: cytosol
Catalyst: Omega-3 fatty acid desaturase, omega-3 fatty acid desaturase activity (EC 1.14.99)
Next: step 8

Step 8. 18:3-16:2-MGDG->18:3-16:3-MGDG
Reaction: 18:3-16:2-MGDG → 18:3-16:3-MGDG
Compartment: cytosol
Catalyst: Omega-3 fatty acid desaturase, omega-3 fatty acid desaturase activity (EC 1.14.99)

Step 9. 18:2-16:2-MGDG->18:2-16:3-MGDG
Reaction: 18:2-16:2-MGDG → 18:2-16:3-MGDG
Compartment: cytosol
Catalyst: Omega-3 fatty acid desaturase, omega-3 fatty acid desaturase activity (EC 1.14.99)
Next: step 12

Step 10. 18:1-16:2-MGDG->18:1-16:3-MGDG
Reaction: 18:1-16:2-MGDG → 18:1-16:3-MGDG
Compartment: cytosol
Catalyst: Omega-3 fatty acid desaturase, omega-3 fatty acid desaturase activity (EC 1.14.99)
Next: step 11

Step 11. 18:1-16:3-MGDG->18:2-16:3-MGDG
Reaction: 18:1-16:3-MGDG → 18:2-16:3-MGDG
Compartment: cytosol
Catalyst: Omega-6-fatty acid desaturase, omega-6 fatty acid desaturase activity
Next: step 12

Step 12. 18:2-16:3-MGDG->18:3-16:3-MGDG
Reaction: 18:2-16:3-MGDG → 18:3-16:3-MGDG
Compartment: cytosol
Catalyst: Omega-3 fatty acid desaturase, omega-3 fatty acid desaturase activity (EC 1.14.99)

Step 13. 18:1-16:0-MGDG->18:2-16:0-MGDG
Reaction: 18:1-16:0-MGDG → 18:2-16:0-MGDG
Compartment: cytosol
Catalyst: Omega-6-fatty acid desaturase, omega-6 fatty acid desaturase activity
Next: step 14

Step 14. 18:2-16:0-MGDG->18:3-16:0-MGDG
Reaction: 18:2-16:0-MGDG → 18:3-16:0-MGDG
Compartment: cytosol
Catalyst: Omega-3 fatty acid desaturase, omega-3 fatty acid desaturase activity (EC 1.14.99)

Step 15. 18:2-18:2-DGDG->18:3-18:2-DGDG
Reaction: 18:2-18:2-DGDG → 18:3-18:2-DGDG
Compartment: cytosol
Catalyst: Omega-3 fatty acid desaturase, omega-3 fatty acid desaturase activity (EC 1.14.99)
Next: step 16

Step 16. 18:3-18:2-DGDG->18:3-18:3-DGDG
Reaction: 18:3-18:2-DGDG → 18:3-18:3-DGDG
Compartment: cytosol
Catalyst: Omega-3 fatty acid desaturase, omega-3 fatty acid desaturase activity (EC 1.14.99)

Step 17. 18:2-18:2-DGDG->18:2-18:3-DGDG
Reaction: 18:2-18:2-DGDG → 18:2-18:3-DGDG
Compartment: cytosol
Catalyst: Omega-3 fatty acid desaturase, omega-3 fatty acid desaturase activity (EC 1.14.99)
Next: step 18

Step 18. 18:2-18:3-DGDG->18:3-18:3-DGDG
Reaction: 18:2-18:3-DGDG → 18:3-18:3-DGDG
Compartment: cytosol
Catalyst: Omega-3 fatty acid desaturase, omega-3 fatty acid desaturase activity (EC 1.14.99)

Step 19. 18:1-16:0-DGDG->18:2-16:0-DGDG
Reaction: 18:1-16:0-DGDG → 18:2-16:0-DGDG
Compartment: cytosol
Catalyst: Omega-6-fatty acid desaturase, omega-6 fatty acid desaturase activity
Next: step 20

Step 20. 18:2-16:0-DGDG->18:3-16:0-DGDG
Reaction: 18:2-16:0-DGDG → 18:3-16:0-DGDG
Compartment: cytosol
Catalyst: Omega-3 fatty acid desaturase, omega-3 fatty acid desaturase activity (EC 1.14.99)

Step 21. 18:2-18:2-MGDG->18:2-18:3-MGDG
Reaction: 18:2-18:2-MGDG → 18:2-18:3-MGDG
Compartment: cytosol
Catalyst: Omega-3 fatty acid desaturase, omega-3 fatty acid desaturase activity (EC 1.14.99)
Next: step 22

Step 22. 18:2-18:3-MGDG->18:3-18:3-MGDG
Reaction: 18:2-18:3-MGDG → 18:3-18:3-MGDG
Compartment: cytosol
Catalyst: Omega-3 fatty acid desaturase, omega-3 fatty acid desaturase activity (EC 1.14.99)

Step 23. 18:2-18:2-MGDG->18:3-18:2-MGDG
Reaction: 18:2-18:2-MGDG → 18:3-18:2-MGDG
Compartment: cytosol
Catalyst: Omega-3 fatty acid desaturase, omega-3 fatty acid desaturase activity (EC 1.14.99)
Next: step 24

Step 24. 18:3-18:2-MGDG->18:3-18:3-MGDG
Reaction: 18:3-18:2-MGDG → 18:3-18:3-MGDG
Compartment: cytosol
Catalyst: Omega-3 fatty acid desaturase, omega-3 fatty acid desaturase activity (EC 1.14.99)

Step 25. 16:0-18:2-DGDG->16:0-18:3-DGDG
Reaction: 16:0-18:2-DGDG → 16:0-18:3-DGDG
Compartment: cytosol
Catalyst: Omega-3 fatty acid desaturase, omega-3 fatty acid desaturase activity (EC 1.14.99)

Genes (7): Vfaba.Hedin2.R1.1g226040, Vfaba.Hedin2.R1.2g056360, Vfaba.Hedin2.R1.2g253520, Vfaba.Hedin2.R1.3g032120, Vfaba.Hedin2.R1.4g226760, Vfaba.Hedin2.R1.5g051760, Vfaba.Hedin2.R1.5g113560

Name of the pathway: Glycolipid desaturation
Plant Reactome R-VFA-1119300

Parent pathway: Fatty acid and lipid metabolism